# Butanoate metabolism - Malus sylvestris (European crab apple)
KEGG pathway msyl00650
Organism: Malus sylvestris (European crab apple) (Eukaryotes > Plants > Eudicots > Rose family)
Projected from a reference pathway through KEGG orthologs, so not all of it need apply to this organism.
Class: Metabolism > Carbohydrate metabolism

GABA (gamma-Aminobutyrate) shunt (module M00027, complete in this genome)
1. L-Glutamate => 4-Aminobutanoate. L-Glutamate <=> 4-Aminobutanoate + CO2 (R00261, EC 4.1.1.15). Catalysed by glutamate decarboxylase: 126599931, 126606622, 126626324, 126634280, 126634281.
2. 4-Aminobutanoate <=> Succinate semialdehyde. 4-Aminobutanoate + Pyruvate <=> Succinate semialdehyde + L-Alanine (R10178, EC 2.6.1.96). Catalysed by 4-aminobutyrate---pyruvate transaminase: POP2 (126582849), 126611060.
3. Succinate semialdehyde => Succinate. Succinate semialdehyde + NAD+ + H2O <=> Succinate + NADH + H+ (R00713, EC 1.2.1.24). Catalysed by succinate-semialdehyde dehydrogenase, mitochondrial: 126586614, 126624306.

Further reactions
Acetyl-CoA <=> Acetoacetyl-CoA. 2 Acetyl-CoA <=> CoA + Acetoacetyl-CoA (R00238, EC 2.3.1.9). Catalysed by acetyl-CoA C-acetyltransferase: 126586120, 126610892, 126634327.
Acetoacetyl-CoA + Acetyl-CoA => (S)-3-Hydroxy-3-methylglutaryl-CoA. (S)-3-Hydroxy-3-methylglutaryl-CoA + CoA <=> Acetyl-CoA + H2O + Acetoacetyl-CoA (R01978, EC 2.3.3.10). Catalysed by hydroxymethylglutaryl-CoA synthase: 126619119, 126625112.
Pyruvate => (S)-2-Acetolactate. (S)-2-Acetolactate + CO2 <=> 2 Pyruvate (R00226, EC 2.2.1.6). Catalysed by acetolactate synthase I/II/III large subunit: 126586664, 126625712; acetolactate synthase I/III small subunit: 126587325, 126623551.
Butanoic acid => Butanoyl-CoA. ATP + Butanoic acid + CoA <=> AMP + Diphosphate + Butanoyl-CoA (R01176, EC 6.2.1.2). Catalysed by acetate/butyrate---CoA ligase: LOC126596975 (126596975), LOC126607809 (126607809).
Crotonoyl-CoA <=> (S)-3-Hydroxybutanoyl-CoA. (S)-3-Hydroxybutanoyl-CoA <=> Crotonoyl-CoA + H2O (R03026, EC 4.2.1.17). Catalysed by enoyl-CoA hydratase: ECHIA (126608142).
(S)-3-Hydroxybutanoyl-CoA <=> Acetoacetyl-CoA. (S)-3-Hydroxybutanoyl-CoA + NADP+ <=> Acetoacetyl-CoA + NADPH + H+ (R01976, EC 1.1.1.157). Catalysed by 3-hydroxybutyryl-CoA dehydrogenase: 126590572.
2-Oxoglutarate => 2-Hydroxyglutarate. 2-Hydroxyglutarate + FAD <=> 2-Oxoglutarate + FADH2 (R03534, EC 1.1.99.2). Catalysed by 2-hydroxyglutarate dehydrogenase: 126599758.
4-Hydroxybutanoic acid <=> Succinate semialdehyde. 4-Hydroxybutanoic acid + NADP+ <=> Succinate semialdehyde + H+ + NADPH (R09281, EC 1.1.1.-). Catalysed by glyoxylate/succinic semialdehyde reductase: GLYR1 (126599329).

Modules complete in this genome
GABA (gamma-Aminobutyrate) shunt (M00027)
